MapMan bin: Protein homeostasis > ubiquitin-proteasome system > ubiquitin-fold protein deconjugation > UFM deconjugation
Species: Davidia involucrata
Database: MapMan bin assignment (PLAZA 5.0)
Identifier: 19.2.3.4
Parent bin: Protein homeostasis > ubiquitin-proteasome system > ubiquitin-fold protein deconjugation
Child terms with annotated genes: Protein homeostasis > ubiquitin-proteasome system > ubiquitin-fold protein deconjugation > UFM deconjugation > UFM1-specific protease (2)

Protein homeostasis > ubiquitin-proteasome system > ubiquitin-fold protein deconjugation > UFM deconjugation > UFM1-specific protease (2):
- Dinv11120
- Dinv12561
